Guanine degradation in Brucella cytisi

Class: Purine metabolism. Proteins placed by automatic annotation (unreviewed entries).

Sub-pathway: xanthine from guanine
Step 1 of 1: guanine deaminase (EC 3.5.4.3). Genes: BLA27_22275 (A0A1J6I8C7)
  guanine + H2O + H(+) = xanthine + NH4(+) [RHEA:14665]
